Proline degradation in Catalinimonas niigatensis NBRC 109829

Genome GCF_030506285.1 (Bacteroidota); 2 of 2 orthologous groups present.

- AdhE, Succinate-semialdehyde dehydrogenase (COG1012; EC 1.2.1.16): PZB72_RS00340 (WP_302253347.1, 471 aa), PZB72_RS04790 (WP_302254322.1, 528 aa), PZB72_RS06305 (WP_302254768.1, 483 aa), PZB72_RS16090 (WP_302249105.1, 521 aa), PZB72_RS17340 (WP_302249372.1, 544 aa), PZB72_RS21115 (WP_302250419.1, 490 aa), PZB72_RS21510 (WP_302250554.1, 455 aa), PZB72_RS23110 (WP_302251136.1, 499 aa)
  (1) succinate semialdehyde + NADP(+) + H2O = succinate + NADPH + 2 H(+). (2) succinate semialdehyde + NAD(+) + H2O = succinate + NADH + 2 H(+)
- PutA, Proline dehydrogenase (COG0506; EC 1.5.5.2): PZB72_RS22215 (WP_302250807.1, 397 aa)
  L-proline + a quinone = (S)-1-pyrroline-5-carboxylate + a quinol + H(+)
